A KEGG organism pathway
Organism: Bubalus bubalis (water buffalo) (Eukaryotes > Animals > Mammals > Artiodactyla)
Projected from a reference pathway through KEGG orthologs, so not all of it need apply to this organism.

Reaction sequence 1:
(1) beta-D-Glucose 6-phosphate => D-Glucono-1,5-lactone 6-phosphate. beta-D-Glucose 6-phosphate + NADP+ <=> D-Glucono-1,5-lactone 6-phosphate + NADPH + H+ (R02736, EC 1.1.1.363, 1.1.1.49). Catalysed by glucose-6-phosphate 1-dehydrogenase: G6PD (102393742); hexose-6-phosphate dehydrogenase: H6PD (102403227). Alternatively: beta-D-Glucose 6-phosphate + NAD+ <=> D-Glucono-1,5-lactone 6-phosphate + NADH + H+ (R10907, EC 1.1.1.363). Catalysed by glucose-6-phosphate 1-dehydrogenase: G6PD.
(2) D-Glucono-1,5-lactone 6-phosphate => 6-Phospho-D-gluconate. D-Glucono-1,5-lactone 6-phosphate + H2O <=> 6-Phospho-D-gluconate (R02035, EC 3.1.1.31). Catalysed by 6-phosphogluconolactonase: PGLS (102397079); hexose-6-phosphate dehydrogenase: H6PD.
(3) 6-Phospho-D-gluconate => D-Ribulose 5-phosphate. 6-Phospho-D-gluconate + NADP+ <=> D-Ribulose 5-phosphate + CO2 + NADPH + H+ (R01528, EC 1.1.1.44). Catalysed by 6-phosphogluconate dehydrogenase: PGD (102412248). Alternatively: 6-Phospho-D-gluconate + NAD+ <=> D-Ribulose 5-phosphate + CO2 + NADH + H+ (R10221, EC 1.1.1.343). Catalysed by 6-phosphogluconate dehydrogenase: PGD.
(4) D-Ribulose 5-phosphate <=> D-Xylulose 5-phosphate (R01529, EC 5.1.3.1). Catalysed by ribulose-phosphate 3-epimerase: RPE (102407726).
(5) From the product of step 3: D-Ribulose 5-phosphate <=> D-Ribose 5-phosphate. D-Ribose 5-phosphate <=> D-Ribulose 5-phosphate (R01056, EC 5.3.1.6). Catalysed by ribose 5-phosphate isomerase A: RPIA (102405708).
(6) D-Ribose 5-phosphate + D-Xylulose 5-phosphate <=> Sedoheptulose 7-phosphate + D-Glyceraldehyde 3-phosphate. Sedoheptulose 7-phosphate + D-Glyceraldehyde 3-phosphate <=> D-Ribose 5-phosphate + D-Xylulose 5-phosphate (R01641, EC 2.2.1.1). Catalysed by transketolase: TKTL1 (102404465), TKT (102408257), TKTL2 (112586262).
(7) Sedoheptulose 7-phosphate + D-Glyceraldehyde 3-phosphate <=> D-Erythrose 4-phosphate + D-Fructose 6-phosphate (R08575, EC 2.2.1.2). Catalysed by transaldolase: TALDO1 (102401547).
(8) D-Erythrose 4-phosphate + D-Xylulose 5-phosphate <=> D-Fructose 6-phosphate + D-Glyceraldehyde 3-phosphate. D-Fructose 6-phosphate + D-Glyceraldehyde 3-phosphate <=> D-Erythrose 4-phosphate + D-Xylulose 5-phosphate (R01067, EC 2.2.1.1). Catalysed by transketolase: TKTL1, TKT, TKTL2.
(9) D-Fructose 6-phosphate <=> alpha-D-Glucose 6-phosphate. alpha-D-Glucose 6-phosphate <=> D-Fructose 6-phosphate (R13199, EC 5.3.1.9). Catalysed by glucose-6-phosphate isomerase: GPI (102403908).
(10) alpha-D-Glucose 6-phosphate <=> beta-D-Glucose 6-phosphate (R02739, EC 5.3.1.9). Catalysed by glucose-6-phosphate isomerase: GPI.

Further reactions:
- D-Fructose 6-phosphate => D-Fructose 1,6-bisphosphate. ATP + D-Fructose 6-phosphate <=> ADP + D-Fructose 1,6-bisphosphate (R00756, EC 2.7.1.11). Catalysed by 6-phosphofructokinase 1: PFKM (102394383), PFKP (102400527), PFKL (102410841).
- D-Fructose 1,6-bisphosphate <=> D-Glyceraldehyde 3-phosphate. D-Fructose 1,6-bisphosphate <=> Glycerone phosphate + D-Glyceraldehyde 3-phosphate (R01068, EC 4.1.2.13). Catalysed by fructose-bisphosphate aldolase, class I: ALDOA (102400602), ALDOC (102402072), ALDOB (102402317).
- D-Ribose 5-phosphate <=> 5-Phospho-alpha-D-ribose 1-diphosphate. ATP + D-Ribose 5-phosphate <=> AMP + 5-Phospho-alpha-D-ribose 1-diphosphate (R01049, EC 2.7.6.1). Catalysed by ribose-phosphate pyrophosphokinase: PRPS1 (102397150), PRPS1L1 (102405479), PRPS2 (102408074).
- D-Fructose 1,6-bisphosphate => D-Fructose 6-phosphate. D-Fructose 1,6-bisphosphate + H2O <=> D-Fructose 6-phosphate + Orthophosphate (R00762, EC 3.1.3.11). Catalysed by fructose-1,6-bisphosphatase I: FBP2 (102400051), FBP1 (102400386).
- alpha-D-Glucose 6-phosphate <=> beta-D-Fructose 6-phosphate (R02740, EC 5.3.1.9). Catalysed by glucose-6-phosphate isomerase: GPI.
- D-Gluconic acid => 6-Phospho-D-gluconate. ATP + D-Gluconic acid <=> ADP + 6-Phospho-D-gluconate (R01737, EC 2.7.1.12). Catalysed by gluconokinase: IDNK (102406291).
- D-Glycerate => 2-Phospho-D-glycerate. D-Glycerate + ATP <=> 2-Phospho-D-glycerate + ADP (R08572, EC 2.7.1.165). Catalysed by glycerate 2-kinase: GLYCTK (102415935).
- D-Glucono-1,5-lactone => D-Gluconic acid. D-Glucono-1,5-lactone + H2O <=> D-Gluconic acid (R01519, EC 3.1.1.17). Catalysed by gluconolactonase: RGN (102406711).
- D-Ribose <=> D-Ribose 5-phosphate. ATP + D-Ribose <=> ADP + D-Ribose 5-phosphate (R01051, EC 2.7.1.15). Catalysed by ribokinase: RBKS (102401349).
- alpha-D-Ribose 1-phosphate <=> D-Ribose 5-phosphate (R01057, EC 5.4.2.2, 5.4.2.7). Catalysed by phosphoglucomutase: PGM1 (102413957); phosphoglucomutase / phosphopentomutase: PGM2 (102413677).
- Sedoheptulose => Sedoheptulose 7-phosphate. ATP + Sedoheptulose <=> ADP + Sedoheptulose 7-phosphate (R01844, EC 2.7.1.14). Catalysed by sedoheptulokinase: SHPK (102403877).
- 2-Deoxy-D-ribose 1-phosphate <=> 2-Deoxy-D-ribose 5-phosphate (R02749, EC 5.4.2.7). Catalysed by phosphoglucomutase / phosphopentomutase: PGM2.
- 2-Deoxy-D-ribose 5-phosphate <=> D-Glyceraldehyde 3-phosphate. 2-Deoxy-D-ribose 5-phosphate <=> D-Glyceraldehyde 3-phosphate + Acetaldehyde (R01066, EC 4.1.2.4). Catalysed by deoxyribose-phosphate aldolase: DERA (102391727).
- Deoxyribose <=> 2-Deoxy-D-ribose 5-phosphate. 2-Deoxy-D-ribose 5-phosphate + ADP <=> Deoxyribose + ATP (R02750, EC 2.7.1.15). Catalysed by ribokinase: RBKS.

Compounds on the reference map, across all species:
Pyruvate; D-Glucose; D-Fructose 6-phosphate; D-Ribose 5-phosphate; D-Glyceraldehyde 3-phosphate; 5-Phospho-alpha-D-ribose 1-diphosphate; D-Ribose; 3-Phospho-D-glycerate; D-Glucono-1,5-lactone; D-Ribulose 5-phosphate; 2-Dehydro-3-deoxy-D-gluconate; beta-D-Glucose; D-Xylulose 5-phosphate; D-Gluconic acid; D-Glycerate; D-Erythrose 4-phosphate; 6-Phospho-D-gluconate; D-Fructose 1,6-bisphosphate; D-Glyceraldehyde; alpha-D-Ribose 1-phosphate; 2-Phospho-D-glycerate; alpha-D-Glucose 6-phosphate; 2-Deoxy-D-ribose 1-phosphate; 2-Deoxy-D-ribose 5-phosphate; D-Ribose 1,5-bisphosphate; beta-D-Glucose 6-phosphate; D-Ribulose 1,5-bisphosphate; 6-Phospho-2-dehydro-D-gluconate; D-Glucono-1,5-lactone 6-phosphate; Deoxyribose; Sedoheptulose; 2-Amino-2-deoxy-D-gluconate; 2-Dehydro-3-deoxy-6-phospho-D-gluconate; Sedoheptulose 7-phosphate; D-arabino-Hex-3-ulose 6-phosphate; 2-Keto-D-gluconic acid; D-Glucosaminate-6-phosphate

Name of this pathway: Pentose phosphate pathway - Bubalus bubalis (water buffalo)
KEGG pathway bbub00030
Class: Metabolism > Carbohydrate metabolism

The pentose phosphate pathway is a process of glucose turnover that produces NADPH as reducing equivalents and pentoses as essential parts of nucleotides. There are two different phases in the pathway. One is irreversible oxidative phase in which glucose-6P is converted to ribulose-5P by oxidative decarboxylation, and NADPH is generated. The other is reversible non-oxidative phase in which phosphorylated sugars are interconverted to generate xylulose-5P, ribulose-5P, and ribose-5P. Phosphoribosyl pyrophosphate (PRPP) formed from ribose-5P is an activated compound used in the biosynthesis of histidine and purine/pyrimidine nucleotides. This pathway map also shows the Entner-Doudoroff pathway where 6-P-gluconate is dehydrated and then cleaved into pyruvate and glyceraldehyde-3P.

Modules complete in this genome:
- Pentose phosphate pathway (Pentose phosphate cycle) (M00004)
- PRPP biosynthesis, ribose-5P => PRPP (M00005)
- Pentose phosphate pathway, oxidative phase, glucose-6P => ribulose-5P (M00006)
- Pentose phosphate pathway, non-oxidative phase, fructose-6P => ribose-5P (M00007)

Related pathways:
- Glycolysis / Gluconeogenesis; Pentose and glucuronate interconversions; Galactose metabolism; Purine metabolism; Pyrimidine metabolism; Histidine metabolism; Glyoxylate and dicarboxylate metabolism; Vitamin B6 metabolism
